Histidine biosynthesis in Jiangella alkaliphila DSM 45079

Genome GCF_900105925.1 (Actinomycetota); 10 of 11 orthologous groups present.

- PrsA, Phosphoribosylpyrophosphate synthetase (COG0462; EC 2.7.6.1): BLV05_RS09040 (WP_046770213.1, 314 aa), BLV05_RS10710 (WP_046769360.1, 326 aa)
- HisG, ATP phosphoribosyltransferase (COG0040; EC 2.4.2.17): BLV05_RS18415 (WP_046772339.1, 283 aa)
- HisI2, Phosphoribosyl-ATP pyrophosphohydrolase (COG0140; EC 3.6.1.31): BLV05_RS18410 (WP_046772338.1, 87 aa)
- HisI1, Phosphoribosyl-AMP cyclohydrolase (COG0139; EC 3.5.4.19): BLV05_RS24605 (WP_046773005.1, 119 aa)
- HisA, Phosphoribosylformimino-5-aminoimidazole carboxamide ribonucleotide (ProFAR) isomerase (COG0106; EC 5.3.1.16): BLV05_RS24655 (WP_046767703.1, 241 aa)
- HisF, Imidazole glycerol-phosphate, synthase subunit (COG0107; EC 4.3.2.10): BLV05_RS24650 (WP_046767704.1, 253 aa)
- HisH, Imidazole glycerol-phosphate synthase, glutamine amidotransferase subunit (COG0118; EC 4.3.2.10): BLV05_RS24665 (WP_046767701.1, 215 aa)
- HisB2, Imidazole glycerol-phosphate dehydratase (COG0131; EC 4.2.1.19): BLV05_RS24675 (WP_046767700.1, 199 aa)
- HIS2, Histidinol phosphatase, PHP family (COG1387; EC 3.1.3.15): BLV05_RS01810 (WP_231948693.1, 343 aa)
- HisD, Histidinol dehydrogenase (COG0141; EC 1.1.1.23): BLV05_RS24685 (WP_046767698.1, 438 aa), BLV05_RS34435 (WP_046768917.1, 439 aa)
Not found in this genome: HisB1/GmhB (COG0241)
